Organism: Agathobacter rectalis ATCC 33656, genome GCF_000020605.1 (Clostridia); 3 of 4 orthologous groups of one pathway present.

- ProB, Glutamate 5-kinase (COG0263; EC 2.7.2.11): EUBREC_RS07365 (WP_012742490.1, 304 aa)
  L-glutamate + ATP = L-glutamyl 5-phosphate + ADP
- ProA, Gamma-glutamyl phosphate reductase (COG0014; EC 1.2.1.41): EUBREC_RS07380 (WP_012742493.1, 418 aa)
  L-glutamate 5-semialdehyde + phosphate + NADP(+) = L-glutamyl 5-phosphate + NADPH + H(+)
- ProC, Pyrroline-5-carboxylate reductase (COG0345; EC 1.5.1.2): EUBREC_RS05265 (WP_012742041.1, 266 aa)
  (1) L-proline + NAD(+) = (S)-1-pyrroline-5-carboxylate + NADH + 2 H(+). (2) L-proline + NADP(+) = (S)-1-pyrroline-5-carboxylate + NADPH + 2 H(+)
Not found in this genome: OCDMu (COG2423)

Pathway or system: Proline biosynthesis.
